Organism: Triticum turgidum
Source: MapMan bin assignment (PLAZA 5.0)

Genes assigned to this bin (4):
TRITD3Av1G242450, TRITD3Bv1G233970, TRITD6Av1G068660, TRITD6Bv1G074530

MapMan bin: Phytohormone action > signalling peptides > NCRP (non-cysteine-rich-peptide) category > TDL-peptide activity > TDL-peptide receptor (EMS1/MSP1)
Identifier: 11.10.1.7.2
Parent bin: Phytohormone action > signalling peptides > NCRP (non-cysteine-rich-peptide) category > TDL-peptide activity
